A KEGG organism pathway
Organism: Escherichia fergusonii (Prokaryotes > Bacteria > Enterobacteria > Escherichia)
Genes are placed on KEGG's reference pathway by orthology. The organism may not use every step.

Reactions:
* di-trans,poly-cis-Undecaprenyl diphosphate => di-trans,poly-cis-Undecaprenyl phosphate. di-trans,poly-cis-Undecaprenyl diphosphate + H2O <=> di-trans,poly-cis-Undecaprenyl phosphate + Orthophosphate (R05627, EC 3.6.1.27). Catalysed by undecaprenyl-diphosphatase: bacA (EFER_3002); undecaprenyl-diphosphatase: ybjG (EFER_0982).
* UDP-N-acetyl-D-glucosamine + di-trans,poly-cis-Undecaprenyl phosphate => N-Acetyl-alpha-D-glucosaminyl-diphospho-ditrans,octacis-undecaprenol. UDP-N-acetyl-D-glucosamine + di-trans,poly-cis-Undecaprenyl phosphate <=> N-Acetyl-alpha-D-glucosaminyl-diphospho-ditrans,octacis-undecaprenol + UMP (R12859, EC 2.7.8.33). Catalysed by UDP-GlcNAc:undecaprenyl-phosphate/decaprenyl-phosphate GlcNAc-1-phosphate transferase: rfe (EFER_3720).

This pathway is Teichoic acid biosynthesis - Escherichia fergusonii.
KEGG pathway efe00552
Class: Metabolism > Glycan biosynthesis and metabolism

Teichoic acids (TAs) are a class of cell surface glycopolymers found in the cell wall of Gram-positive bacteria. They are anionic polymers consisting of glycerol phosphate (GroP) or ribitol phosphate (RboP) repeat units linked by phosphodiester bonds. There are two types of teichoic acids: wall teichoic acid (WTA), which is attached to peptidoglycan by a disaccharide linkage unit, and lipoteichoic acid (LTA), which is attached to the plasma membrane by the Glc-DAG anchor. The repat units of both WTA and LTA may further be modified by glycosyl residues and/or D-alanine esters, generating structural variations.
